RNA biosynthesis > organelle machinery > RNA polymerase activities > nuclear-encoded organellar RNA polymerase (NEP)
Oryza sativa ssp. indica, MapMan bin assignment (PLAZA 5.0)

Identifier: 15.6.1.1
Parent bin: RNA biosynthesis > organelle machinery > RNA polymerase activities

Genes assigned to this bin (2):
- OsR498G0916804200.01
- OsR498G0613076100.01
